AGORA2 Alistipes provencensis DSM 102308: Lysine metabolism
Organism: Alistipes provencensis DSM 102308
10 reactions and 8 genes.

1. dihydrodipicolinate synthase (DHDPS), EC 4.3.3.7
   L-Aspartate 4-semialdehyde + Pyruvate => 2,3-Dihydrodipicolinate + 2 H2O + H+  (cytosol)
   Genes: BN5935_RS13750 or BN5935_RS04870
   MetaNetX MNXR1557

2. dihydrodipicolinate reductase (NADPH) (DHDPRy), EC 1.3.1.26
   2,3-Dihydrodipicolinate + H+ + NADPH => NADP+ + 2,3,4,5-Tetrahydrodipicolinate  (cytosol)
   Genes: BN5935_RS10755
   MetaNetX MNXR1556

3. diaminopimelate dehydrogenase (DAPDH)
   2 H+ + NADPH + Ammonium + 2,3,4,5-Tetrahydrodipicolinate => meso-2,6-Diaminoheptanedioate + NADP+  (cytosol)
   MetaNetX MNXR82148

4. diaminopimelate decarboxylase (DAPDC), EC 4.1.1.20
   meso-2,6-Diaminoheptanedioate + H+ => CO2 + L-lysine  (cytosol)
   Genes: BN5935_RS11950
   MetaNetX MNXR1430

5. Lysine 2,3-aminomutase (EC 5.4.3.2) (LYSAM)
   L-lysine <=> (3S)-3,6-Diaminohexanoate  (cytosol)
   Genes: BN5935_RS02245
   MetaNetX MNXR3345

6. diaminopimelate epimerase (DAPE), EC 5.1.1.7
   LL-2,6-Diaminoheptanedioate <=> meso-2,6-Diaminoheptanedioate  (cytosol)
   Genes: BN5935_RS07075
   MetaNetX MNXR1432

7. 2,3,4,5-Tetrahydrodipicolinate:NAD+ oxidoreductase (THDPOR)
   NAD+ + 2,3,4,5-Tetrahydrodipicolinate <=> 2,3-Dihydrodipicolinate + H+ + NADH  (cytosol)
   Genes: BN5935_RS10755

8. tetrahydrodipicolinate succinylase (THDPS), EC 2.3.1.117
   H2O + Succinyl-CoA + 2,3,4,5-Tetrahydrodipicolinate => CoA + N-Succinyl-2-L-amino-6-oxoheptanedioate  (cytosol)
   Genes: BN5935_RS02090
   MetaNetX MNXR5036

9. L-2-Amino-6-oxopimelate conversion to 2,3,4,5-Tetrahydrodipicolinate (spontaneous) (L2A6ODs)
   L-2-Amino-6-oxopimelate => H2O + H+ + 2,3,4,5-Tetrahydrodipicolinate  (cytosol)
   MetaNetX MNXR15641

10. succinyl-diaminopimelate desuccinylase (SDPDS), EC 3.5.1.18
   H2O + N-Succinyl-LL-2,6-diaminoheptanedioate => LL-2,6-Diaminoheptanedioate + Succinate  (cytosol)
   Genes: BN5935_RS12205
   MetaNetX MNXR4792

Genes: BN5935_RS11950, BN5935_RS07075, BN5935_RS10755, BN5935_RS13750, BN5935_RS04870, BN5935_RS02245, BN5935_RS12205, BN5935_RS02090